# Polyketide sugar unit biosynthesis - Rossellomorea marisflavi
KEGG pathway rmf00523
Organism: Rossellomorea marisflavi (Prokaryotes > Bacteria > Bacilli > Rossellomorea)
Derived from the reference map by orthology, which does not show that the pathway is active here.
Class: Metabolism > Metabolism of terpenoids and polyketides

[dTDP-L-Rha biosynthesis, Glc-1P => dTDP-L-Rha (module M00793, complete in this genome)]
1. D-Glucose 1-phosphate => dTDP-glucose. dTTP + D-Glucose 1-phosphate <=> Diphosphate + dTDP-glucose (R02328, EC 2.7.7.24). Catalysed by glucose-1-phosphate thymidylyltransferase: rfbA (D5E69_18425).
2. dTDP-glucose => dTDP-4-oxo-6-deoxy-D-glucose. dTDP-glucose <=> dTDP-4-oxo-6-deoxy-D-glucose + H2O (R06513, EC 4.2.1.46). Catalysed by dTDP-glucose 4,6-dehydratase: rfbB (D5E69_18415).
3. dTDP-4-oxo-6-deoxy-D-glucose <=> dTDP-4-dehydro-beta-L-rhamnose (R06514, EC 5.1.3.13). Catalysed by dTDP-4-dehydrorhamnose 3,5-epimerase: rfbC (D5E69_18420).
4. dTDP-4-dehydro-beta-L-rhamnose => dTDP-L-rhamnose. dTDP-L-rhamnose + NADP+ <=> dTDP-4-dehydro-beta-L-rhamnose + NADPH + H+ (R02777, EC 1.1.1.133). Catalysed by dTDP-4-dehydrorhamnose reductase: D5E69_10600, rfbD (D5E69_18410).

[Modules complete in this genome]
* dTDP-L-Rha biosynthesis, Glc-1P => dTDP-L-Rha (M00793)
